Pentose and glucuronate interconversions in unclassified Erysipelatoclostridium (metagenomic species pangenome msp_0927)
Subsystem of Gut microbiome atlas model msp_0927, a genome-scale metabolic model of unclassified Erysipelatoclostridium (metagenomic species pangenome msp_0927). It holds 7 reactions.
The model file names no subsystems; reactions are grouped by the subsystem or pathway that their identifiers have in BiGG, VMH, KEGG or MetaCyc, so a group may be only a fragment of its pathway.

1. 2,5-dioxopentanoate:NADP+ 5-oxidoreductase, EC 1.2.1.26
   H2O + NADP + 2,5-Dioxopentanoate → NADPH + 2-Oxoglutarate + 2 H+  (cytosol)

2. UTP:alpha-D-glucose-1-phosphate uridylyltransferase, EC 2.7.7.9
   UTP + Glucose-1-phosphate ⇌ PPi + UDP-glucose  (cytosol)

3. D-Altronate hydro-lyase, EC 4.2.1.7
   D-Altronate → H2O + 2-keto-3-deoxygluconate  (cytosol)

4. D-mannonate hydro-lyase, EC 4.2.1.8
   D-Mannonate → H2O + 2-keto-3-deoxygluconate  (cytosol)

5. D-arabinitol:NADP+ oxidoreductase, EC 1.1.1.287
   NADPH + H+ + D-Lyxulose → NADP + D-Lyxitol  (cytosol)

6. D-arabinitol:NADP+ oxidoreductase, EC 1.1.1.287
   NADP + D-Lyxitol ⇌ NADPH + H+ + D-Ribulose  (cytosol)

7. UDPglucuronate beta-D-glucuronosyltransferase (acceptor-unspecific), EC 2.4.1.17
   UDPglucuronate + ROH ⇌ UDP + Glucuronide  (cytosol)